Organism: Thermosipho africanus TCF52B. Proteins placed by automatic annotation (unreviewed entries).

Member: phosphate propanoyltransferase (EC 2.3.1.222). Genes: THA_956 (B7IH51)
  propanoyl-CoA + phosphate = propanoyl phosphate + CoA [RHEA:28046]

Pathway: 1,2-propanediol degradation (polyol metabolism) in Thermosipho africanus TCF52B.
